472705.4 (emmamglass/ProbioticsAndWomensHealth): Butanoate metabolism
Organism: Pantoea conspicua
8 reactions and 8 genes.
The model file names no subsystems; reactions are grouped by the subsystem or pathway that their identifiers have in BiGG, VMH, KEGG or MetaCyc, so a group may be only a fragment of its pathway.
Identifiers like ron:TE10_15280 are KEGG genes, often of other species, which seem to stand in for this genome's matching genes.

- D-Malate + NAD <=> CO2 + NADH + Pyruvate in the cytosol. (R)-Malate:NAD+ oxidoreductase (decarboxylating) (EC 1.1.1.83), encoded by ron:TE10_15280 or pagc:BEE12_08475.
- (S,S)-2,3-Butanediol + NAD <=> NADH + H+ + ACTN in the cytosol. (S,S)-Butane-2,3-diol:NAD+ oxidoreductase (EC 1.1.1.76), encoded by pva:Pvag_1196 or pagc:BEE12_23380 or pagc:BEE12_15195.
- ACTN + NAD <=> DTYL + NADH + H+ in the cytosol. Acetoin:NAD+ oxidoreductase (EC 1.1.1.-, 1.1.1.304, 1.1.1.5), encoded by pva:Pvag_1196 or pagc:BEE12_23380 or pagc:BEE12_15195.
- (-)-acetoin + NAD <=> NADH + H+ + DTYL in the cytosol. (R)-Acetoin:NAD+ oxidoreductase (EC 1.1.1.303), encoded by pagc:BEE12_23380 or pagc:BEE12_15195.
- BDOH + NAD <=> NADH + H+ + ACTN in the cytosol. (R,R)-Butane-2,3-diol:NAD+ oxidoreductase (EC 1.1.1.4), encoded by pagc:BEE12_23380 or pagc:BEE12_15195.
- Butanal + NAD + CoA <=> NADH + H+ + Butyryl-CoA in the cytosol. butanal dehydrogenase (EC 1.2.1.10, 1.2.1.57, 1.2.1.87), encoded by pva:Pvag_1532.
- Phosphate + Butyryl-CoA <=> Butanoylphosphate + CoA in the cytosol. Butanoyl-Coa:Phosphate Butanoyltransferase (EC 2.3.1.19), encoded by gem:GM21_1110.
- H+ + (2S)-2-hydroxy-2-methyl-3-oxobutanoate => CO2 + (-)-acetoin in the cytosol. (S)-2-Hydroxy-2-Methyl-3-Oxobutanoate Carboxy-Lyase (EC 4.1.1.5), encoded by pagc:BEE12_23390.

Genes: ron:TE10_15280, pagc:BEE12_08475, gem:GM21_1110, pva:Pvag_1196, pagc:BEE12_23380, pagc:BEE12_15195, pva:Pvag_1532, pagc:BEE12_23390